Organism: Streptomyces cacaoi. Proteins placed by automatic annotation (unreviewed entries).

Sub-pathway: 2,5-dioxopentanoate from D-glucarate
Step 2 of 2: 5-dehydro-4-deoxyglucarate dehydratase (EC 4.2.1.41). Genes: SCA03_65520 (A0A4Y3R8M9)
  5-dehydro-4-deoxy-D-glucarate + H(+) = 2,5-dioxopentanoate + CO2 + H2O [RHEA:24608]

Pathway: D-glucarate degradation (carbohydrate acid metabolism) in Streptomyces cacaoi.
